EMBL GEMs Acidisphaera rubrifaciens HS AP3: Glycine and Serine Metabolism
Organism: Acidisphaera rubrifaciens HS AP3
8 reactions and 10 genes.
The model file names no subsystems; reactions are grouped by the subsystem or pathway that their identifiers have in BiGG, VMH, KEGG or MetaCyc, so a group may be only a fragment of its pathway.

1. D-serine dehydrogenase (DSERDHr)
   Nicotinamide adenine dinucleotide phosphate + D-Serine ⇌ 2-Aminomalonate semialdehyde + H+ + Nicotinamide adenine dinucleotide phosphate - reduced  (cytosol)
   Genes: WP_048861712.1

2. L-serine dehydrogenase (LSERDHr), EC 1.1.1.276
   Nicotinamide adenine dinucleotide phosphate + L-Serine ⇌ 2-Aminomalonate semialdehyde + H+ + Nicotinamide adenine dinucleotide phosphate - reduced  (cytosol)
   Genes: WP_048861712.1 or WP_052945135.1

3. Phosphoglycerate dehydrogenase (PGCD), EC 1.1.1.95
   3-Phospho-D-glycerate + Nicotinamide adenine dinucleotide → 3-Phosphohydroxypyruvate + H+ + Nicotinamide adenine dinucleotide - reduced  (cytosol)
   Genes: WP_048860590.1 or WP_048861401.1 or WP_048861511.1

4. Phosphoserine transaminase (PSERT), EC 2.6.1.52
   3-Phosphohydroxypyruvate + L-Glutamate → 2-Oxoglutarate + O-Phospho-L-serine  (cytosol)
   Genes: WP_084623476.1

5. Phosphoserine phosphatase (L-serine) (PSP_L), EC 3.1.3.3
   H2O + O-Phospho-L-serine → Phosphate + L-Serine  (cytosol)
   Genes: WP_084623554.1

6. Glycine hydroxymethyltransferase, reversible (GHMT2r), EC 2.1.2.1
   L-Serine + 5,6,7,8-Tetrahydrofolate ⇌ Glycine + H2O + 5,10-Methylenetetrahydrofolate  (cytosol)
   Genes: WP_048861158.1

7. Sarcosine oxidase (SARCOX), EC 1.5.3.1
   H2O + O2 + Sarcosine → Formaldehyde + Glycine + Hydrogen peroxide  (cytosol)
   Genes: WP_048863323.1

8. L-threonine dehydrogenase (THRD), EC 1.1.1.103
   Nicotinamide adenine dinucleotide + L-Threonine → L-2-Amino-3-oxobutanoate + H+ + Nicotinamide adenine dinucleotide - reduced  (cytosol)
   Genes: WP_048861162.1